# Vesicle trafficking > ER export trafficking > vesicle tethering > TRAPP-I tethering complex

Organism: Erigeron canadensis
Source: MapMan bin assignment (PLAZA 5.0)

Vesicle trafficking > ER export trafficking > vesicle tethering > TRAPP-I tethering complex > component TRAPPC1/BET5 (1):
ECA233G2204

Vesicle trafficking > ER export trafficking > vesicle tethering > TRAPP-I tethering complex > component TRAPPC2/TRS20 (1):
ECA232G3015

Vesicle trafficking > ER export trafficking > vesicle tethering > TRAPP-I tethering complex > component TRAPPC3/BET3 (1):
ECA236G4841

Vesicle trafficking > ER export trafficking > vesicle tethering > TRAPP-I tethering complex > component TRAPPC4/TRS23 (1):
- ECA236G0372

Vesicle trafficking > ER export trafficking > vesicle tethering > TRAPP-I tethering complex > component TRAPPC5/TRS31 (1):
ECA246G3736

Vesicle trafficking > ER export trafficking > vesicle tethering > TRAPP-I tethering complex > component TRAPPC6/TRS33 (2):
- ECA234G2290
- ECA240G0709

Identifier: 22.1.3.1
Parent bin: Vesicle trafficking > ER export trafficking > vesicle tethering
Child terms with annotated genes: Vesicle trafficking > ER export trafficking > vesicle tethering > TRAPP-I tethering complex > component TRAPPC1/BET5 (1); Vesicle trafficking > ER export trafficking > vesicle tethering > TRAPP-I tethering complex > component TRAPPC2/TRS20 (1); Vesicle trafficking > ER export trafficking > vesicle tethering > TRAPP-I tethering complex > component TRAPPC3/BET3 (1); Vesicle trafficking > ER export trafficking > vesicle tethering > TRAPP-I tethering complex > component TRAPPC4/TRS23 (1); Vesicle trafficking > ER export trafficking > vesicle tethering > TRAPP-I tethering complex > component TRAPPC5/TRS31 (1); Vesicle trafficking > ER export trafficking > vesicle tethering > TRAPP-I tethering complex > component TRAPPC6/TRS33 (2)
